L-kynurenine degradation in Sphaerisporangium krabiense

Class: Amino-acid degradation. Proteins placed by automatic annotation (unreviewed entries).

Sub-pathway: L-alanine and anthranilate from L-kynurenine
Step 1 of 1: kynureninase (EC 3.7.1.3). Genes: kynU (BJ981_000458, A0A7W9DN90)
  3-hydroxy-L-kynurenine + H2O = 3-hydroxyanthranilate + L-alanine + H(+) [RHEA:25143]
  L-kynurenine + H2O = anthranilate + L-alanine + H(+) [RHEA:16813]
